Protein biosynthesis > ribosome biogenesis > small ribosomal subunit (SSU) > SSU processome > pre-40S ribosomal subunit nuclear assembly > UtpB module > assembly factor (UTP6)
Durio zibethinus, MapMan bin assignment (PLAZA 5.0)

Identifier: 17.1.3.2.1.3.6
Parent bin: Protein biosynthesis > ribosome biogenesis > small ribosomal subunit (SSU) > SSU processome > pre-40S ribosomal subunit nuclear assembly > UtpB module

Genes assigned to this bin (1):
- Duzib235G0987
